# RNA processing > RNA splicing > spliceosome-associated non-snRNP factors > SCL28/30/33 splicing factor

Organism: Arabidopsis thaliana
Source: MapMan bin assignment (Mercator4 X4, Ensembl Plants 39)

Genes assigned to this bin (4):
SCL28, SCL30, SCL30A, SCL33

Identifier: 16.4.6.2
Parent bin: RNA processing > RNA splicing > spliceosome-associated non-snRNP factors
